# Other types of O-glycan biosynthesis - Dermacoccus nishinomiyaensis
KEGG pathway dni00514
Organism: Dermacoccus nishinomiyaensis (Prokaryotes > Bacteria > Actinomycetota > Dermacoccus)
Derived from the reference map by orthology, which does not show that the pathway is active here.
Class: Metabolism > Glycan biosynthesis and metabolism

O-linked glycosylation is the attachment of monosaccharides to the hydroxyl groups of amino acids, mostly serine and threonine, and is found in eukaryotes, archaea and bacteria. O-glycans exhibit diverse types of modifications where the innermost monosaccharide is N-acetylgalactosamine (map00512), mannose in mammals (map00515), and others (this map) including N-acetylglucosamine, fucose, glucose, galactose, mannose in yeast and arabinose in plants.

## Reactions
- Dolichyl phosphate D-mannose + [Protein]-L-serine <=> Dolichyl phosphate + G13027 (R07620, EC 2.4.1.109). Catalysed by dolichyl-phosphate-mannose-protein mannosyltransferase: HX89_11350.
